Organism: Hyphomonas polymorpha PS728. Proteins placed by automatic annotation (unreviewed entries).

Member: apolipoprotein N-acyltransferase (EC 2.3.1.269). Genes: lnt (HPO_09690, A0A062VK50)
  N-terminal S-1,2-diacyl-sn-glyceryl-L-cysteinyl-[lipoprotein] + a glycerophospholipid = N-acyl-S-1,2-diacyl-sn-glyceryl-L-cysteinyl-[lipoprotein] + a 2-acyl-sn-glycero-3-phospholipid + H(+) [RHEA:48228]

Pathway: lipoprotein biosynthesis (N-acyl transfer) (protein modification) in Hyphomonas polymorpha PS728.
